Joubert Syndrome 28
Mus musculus, Rat Genome Database disease ontology annotations

A Joubert syndrome that has material basis in homozygous or compound heterozygous mutation in the MKS1 gene on chromosome 17q23.

Identifier: DOID:0110997
Synonyms: JBTS28
Parent terms: is a Joubert syndrome; is a intellectual disability
Evidence codes: ISO sequence orthology

Genes annotated directly (1):
- Mks1 (MKS transition zone complex subunit 1): ISO from OMIM; ISO from ClinVar PMID:16415886
